Prephenate biosynthesis in Massilia cellulosiltytica

Class: Metabolic intermediate biosynthesis. Proteins placed by automatic annotation (unreviewed entries).

Sub-pathway: prephenate from chorismate
Step 1 of 1: chorismate mutase (EC 5.4.99.5); prephenate dehydratase (EC 4.2.1.51). Genes: pheA (GPY61_09025, A0A7X3FZ75)
  chorismate = prephenate [RHEA:13897]
  prephenate + H(+) = 3-phenylpyruvate + CO2 + H2O [RHEA:21648]

Not placed at a step:
Other members. Genes: aroQ (GPY61_23075, A0A7X3G523)
